16bestgem Pythium ultimum: vitamin E biosynthesis (tocopherols)
Organism: Globisporangium ultimum
4 reactions and 4 genes.

1. 4-Hydroxyphenylpyruvate:oxygen oxidoreductase
   3-(4-hydroxyphenyl)pyruvate + dioxygen → CO2 + homogentisate  (cytosol)
   Genes: (PYU1_T003110) or (PYU1_T013247) or (PYU1_T013248)

2. rxn07332
   S-adenosyl-L-methionine + 2-methyl-6-phytyl-1,4-benzoquinol → H+ + 2,3-dimethyl-6-phytyl-1,4-benzoquinol + S-adenosyl-L-homocysteine  (cytosol)
   Genes: PYU1_T001116

3. rxn07335
   S-adenosyl-L-methionine + δ-tocopherol → S-adenosyl-L-homocysteine + β-tocopherol + H+  (cytosol)
   Genes: PYU1_T001116

4. S-adenosyl-L-methionine:gamma-tocopherol 5-O-methyltransferase
   S-adenosyl-L-methionine + γ-tocopherol → S-adenosyl-L-homocysteine + α-tocopherol + H+  (cytosol)
   Genes: PYU1_T001116